Galactose metabolism in Rattus norvegicus

Class: Carbohydrate metabolism. Proteins placed by automatic annotation (unreviewed entries).

Member: aldose 1-epimerase (EC 5.1.3.3). Genes: Galm (A0A8L2Q447)
  alpha-D-glucose = beta-D-glucose [RHEA:10264]
  alpha-D-galactose = beta-D-galactose [RHEA:28675]
Member: UDP-glucose--hexose-1-phosphate uridylyltransferase (EC 2.7.7.12). Genes: Galt (A0A8L2QA97)
  alpha-D-galactose 1-phosphate + UDP-alpha-D-glucose = alpha-D-glucose 1-phosphate + UDP-alpha-D-galactose [RHEA:13989]
Member: UDP-glucose 4-epimerase (EC 5.1.3.2); UDP-N-acetylglucosamine 4-epimerase (EC 5.1.3.7). Genes: Gale (Q4QRB0)
  UDP-alpha-D-glucose = UDP-alpha-D-galactose [RHEA:22168]
  UDP-N-acetyl-alpha-D-glucosamine = UDP-N-acetyl-alpha-D-galactosamine [RHEA:20517]
